Cd151
Organism: Rattus norvegicus
Protein name: CD151 antigen

Ligands in cell-cell communication lists:
1. Mmp7 (Matrilysin): listed by ConnectomeDB2025; inferred from the human pair; PMID 16200075